Transport in Sphingobium baderi DE 13
Subsystem of EMBL GEMs Sphingobium baderi DE 13, a genome-scale metabolic model of Sphingobium baderi DE 13. It holds 42 reactions and 27 genes.
The model file names no subsystems; reactions are grouped by the subsystem or pathway that their identifiers have in BiGG, VMH, KEGG or MetaCyc, so a group may be only a fragment of its pathway.

reaction | equation | compartment | EC | gene rule | PMID
2 Phosphoglycolate transport inout via proton symport | H+ [extracellular space] + 2-Phosphoglycolate [extracellular space] <-> 2-Phosphoglycolate [cytosol] + H+ [cytosol] | several | - | - | -
Acetoin transport via ABC system | ATP [cytosol] + H2O [cytosol] + R Acetoin [extracellular space] -> ADP [cytosol] + H+ [cytosol] + Phosphate [cytosol] + R Acetoin [cytosol] | several | - | - | -
L-arabinose transport via proton symport | L-Arabinose [extracellular space] + H+ [extracellular space] <-> L-Arabinose [cytosol] + H+ [cytosol] | several | - | WP_062065420.1 | -
L aspartate reversible transport via proton symport | L-Aspartate [extracellular space] + H+ [extracellular space] <-> L-Aspartate [cytosol] + H+ [cytosol] | several | - | WP_062062834.1 | -
Beta Alanine transport in via proton symport | Beta-Alanine [extracellular space] + H+ [extracellular space] -> Beta-Alanine [cytosol] + H+ [cytosol] | several | - | - | -
Cadminum transport out via antiport | Cadmium [cytosol] + H+ [extracellular space] + Potassium [extracellular space] -> H+ [cytosol] + Potassium [cytosol] + Cadmium [extracellular space] | several | - | WP_062064159.1 | -
Choline sulfate transport in via ABC system | ATP [cytosol] + H2O [cytosol] + Choline sulfate [extracellular space] -> ADP [cytosol] + H+ [cytosol] + Phosphate [cytosol] + Choline sulfate [cytosol] | several | - | - | -
Citrate transport in via Mn complex | Citrate [extracellular space] + H+ [extracellular space] + Mn2+ [extracellular space] -> Citrate [cytosol] + H+ [cytosol] + Mn2+ [cytosol] | several | - | - | -
COAt | Coenzyme A [extracellular space] <-> Coenzyme A [cytosol] | several | - | - | -
Cobalt (Co+2) transport via diffusion (extracellular to cytoplasm) | Co2+ [cytosol] <-> Co2+ [extracellular space] | several | - | WP_062063246.1 | -
Copper export via ATPase | ATP [cytosol] + Cu2+ [cytosol] + H2O [cytosol] -> ADP [cytosol] + H+ [cytosol] + Phosphate [cytosol] + Cu2+ [extracellular space] | several | 3.6.3.4 | WP_062061422.1 | -
Diacetyl transport out via proton antiport | H+ [extracellular space] + Diacetyl [cytosol] -> H+ [cytosol] + Diacetyl [extracellular space] | several | - | - | -
Iron (II) transport via ABC system | ATP [cytosol] + H2O [cytosol] + Fe2+ [extracellular space] -> ADP [cytosol] + Fe2+ [cytosol] + H+ [cytosol] + Phosphate [cytosol] | several | - | WP_062064238.1 or (WP_062063548.1 and WP_062068673.1) | -
Iron (III) transport via ABC system | ATP [cytosol] + H2O [cytosol] + Fe3+ [extracellular space] -> ADP [cytosol] + Fe3+ [cytosol] + H+ [cytosol] + Phosphate [cytosol] | several | 3.6.3.30 | WP_062063548.1 and WP_062068673.1 | -
Ferric iron uptake, plasma membrane | Fe3+ [extracellular space] -> Fe3+ [cytosol] | several | - | WP_062064581.1 | -
D-fructose transport via PEP:Pyr PTS | Phosphoenolpyruvate [cytosol] + D-Fructose [extracellular space] -> D-Fructose 1-phosphate [cytosol] + Pyruvate [cytosol] | several | - | WP_062068370.1 | -
D galactose transport in via proton symport | D-Galactose [extracellular space] + H+ [extracellular space] -> D-Galactose [cytosol] + H+ [cytosol] | several | - | WP_082635301.1 | -
Galactitol transport via PEP:Pyr PTS | Phosphoenolpyruvate [cytosol] + Galactitol [extracellular space] -> Galactitol 1-phosphate [cytosol] + Pyruvate [cytosol] | several | - | - | -
D-glucuronate transport via proton symport, reversible | D-Glucuronate [extracellular space] + H+ [extracellular space] <-> D-Glucuronate [cytosol] + H+ [cytosol] | several | - | - | -
L glutamate transport via proton symport  reversible | L-Glutamate [extracellular space] + H+ [extracellular space] <-> L-Glutamate [cytosol] + H+ [cytosol] | several | - | WP_062062834.1 or WP_062068888.1 | -
Na+/glutamate symport | L-Glutamate [extracellular space] + Sodium [extracellular space] -> L-Glutamate [cytosol] + Sodium [cytosol] | several | - | WP_062062834.1 or WP_062068888.1 | -
Glycine betaine transport via proton symport, reversible | Glycine betaine [extracellular space] + H+ [extracellular space] <-> Glycine betaine [cytosol] + H+ [cytosol] | several | - | - | -
Hexadecanoate transport via proton symport | H+ [extracellular space] + Hexadecanoate (n-C16:0) [extracellular space] -> H+ [cytosol] + Hexadecanoate (n-C16:0) [cytosol] | several | - | WP_062068368.1 | -
Hexadecanoate transport via proton symport | H+ [periplasm] + Hexadecanoate (n-C16:0) [periplasm] -> H+ [cytosol] + Hexadecanoate (n-C16:0) [cytosol] | several | - | WP_062063096.1 or WP_062068368.1 | -
Hexanesulfonate transport via ABC system | ATP [cytosol] + H2O [cytosol] + Hexanesulfonate [extracellular space] -> ADP [cytosol] + H+ [cytosol] + Phosphate [cytosol] + Hexanesulfonate [cytosol] | several | - | - | -
Potassium ABC transporter | ATP [cytosol] + H2O [cytosol] + Potassium [extracellular space] -> ADP [cytosol] + H+ [cytosol] + Potassium [cytosol] + Phosphate [cytosol] | several | 3.6.3.12 | (WP_003168929.1 and WP_003168930.1 and WP_003168932.1) or (WP_003168930.1 and WP_003168932.1 and WP_062062787.1) | -
Magnesium transport in/out via permease (no H+) | Magnesium [extracellular space] -> Magnesium [cytosol] | several | - | WP_062063102.1 or WP_062063246.1 | -
Sodium proton antiporter (H:NA is 2) | Sodium [cytosol] + 2 H+ [extracellular space] -> 2 H+ [cytosol] + Sodium [extracellular space] | several | - | WP_062063086.1 | -
Nickel transport via ABC system | ATP [cytosol] + H2O [cytosol] + Nickel [extracellular space] -> ADP [cytosol] + H+ [cytosol] + Nickel [cytosol] + Phosphate [cytosol] | several | 3.6.3.24 | WP_062062700.1 | -
Nitrate transport in via proton symport | H+ [extracellular space] + Nitrate [extracellular space] -> H+ [cytosol] + Nitrate [cytosol] | several | - | WP_062063082.1 | -
Octadecanoate transport via proton symport | H+ [extracellular space] + Octadecanoate (n-C18:0) [extracellular space] -> H+ [cytosol] + Octadecanoate (n-C18:0) [cytosol] | several | - | WP_062068368.1 | -
PACt2r | H+ [extracellular space] + Phenylacetic acid [extracellular space] <-> H+ [cytosol] + Phenylacetic acid [cytosol] | several | - | - | -
Phosphate transport via ABC system | ATP [cytosol] + H2O [cytosol] + Phosphate [extracellular space] -> ADP [cytosol] + H+ [cytosol] + 2 Phosphate [cytosol] | several | 3.6.3.27 | WP_062063874.1 | -
SKMt2 | H+ [extracellular space] + Shikimate [extracellular space] <-> H+ [cytosol] + Shikimate [cytosol] | several | - | WP_062063104.1 | -
Sulfate transport in via proton symport | H+ [extracellular space] + Sulfate [extracellular space] -> H+ [cytosol] + Sulfate [cytosol] | several | - | WP_037446394.1 or WP_062061376.1 or WP_062061667.1 | -
Sulfur diffusion | Sulfur [extracellular space] <-> Sulfur [cytosol] | several | - | none (spontaneous) | -
Sulfate transport via ABC system | ATP [cytosol] + H2O [cytosol] + Sulfate [extracellular space] -> ADP [cytosol] + H+ [cytosol] + Phosphate [cytosol] + Sulfate [cytosol] | several | 3.6.3.25 | WP_062061376.1 | -
Thiosulfate transport via ABC system | ATP [cytosol] + H2O [cytosol] + Thiosulfate [extracellular space] -> ADP [cytosol] + H+ [cytosol] + Phosphate [cytosol] + Thiosulfate [cytosol] | several | 3.6.3.25 | WP_062061376.1 | -
Tetradecanoate transport via proton symport | H+ [extracellular space] + Tetradecanoate (n-C14:0) [extracellular space] -> H+ [cytosol] + Tetradecanoate (n-C14:0) [cytosol] | several | - | WP_062068368.1 | -
Urate permease | H+ [extracellular space] + Urate [extracellular space] <-> H+ [cytosol] + Urate [cytosol] | several | - | - | -
Citrate transport in via Zn complex | Citrate [extracellular space] + H+ [extracellular space] + Zinc [extracellular space] -> Citrate [cytosol] + H+ [cytosol] + Zinc [cytosol] | several | - | - | -
Zinc transport out via antiport | Zinc [cytosol] + H+ [extracellular space] + Potassium [extracellular space] -> H+ [cytosol] + Potassium [cytosol] + Zinc [extracellular space] | several | - | WP_062064159.1 | -

Genes: WP_062065420.1, WP_062062834.1, WP_062064159.1, WP_062063246.1, WP_062061422.1, WP_062064238.1, WP_062063548.1, WP_062068673.1, WP_062064581.1, WP_062068370.1, WP_082635301.1, WP_062068888.1, WP_062068368.1, WP_062063096.1, WP_003168929.1, WP_003168930.1, WP_003168932.1, WP_062062787.1, WP_062063102.1, WP_062063086.1, WP_062062700.1, WP_062063082.1, WP_062063874.1, WP_062063104.1, WP_037446394.1, WP_062061376.1, WP_062061667.1